Organism: Marchantia polymorpha
Source: MapMan bin assignment (PLAZA 5.0)

Genes assigned to this bin (1):
- Mapoly0074s0077

MapMan bin: Carbohydrate metabolism > nucleotide sugar biosynthesis > UDP-N-acetylglucosamine biosynthesis > de novo biosynthesis > N-acetylglucosamine-phosphate mutase
Identifier: 3.13.9.1.3
Parent bin: Carbohydrate metabolism > nucleotide sugar biosynthesis > UDP-N-acetylglucosamine biosynthesis > de novo biosynthesis
